Pathway: Various types of N-glycan biosynthesis - Spinacia oleracea (spinach)
KEGG pathway soe00513
Organism: Spinacia oleracea (spinach) (Eukaryotes > Plants > Eudicots > Goosefoot family)
Projected from a reference pathway through KEGG orthologs, so not all of it need apply to this organism.
Class: Metabolism > Glycan biosynthesis and metabolism

[Reactions]
  (Glc)3 (GlcNAc)2 (Man)9 (PP-Dol)1 + Protein asparagine => Dolichyl diphosphate + (Glc)3 (GlcNAc)2 (Man)9 (Asn)1. Protein asparagine + G00008 <=> Dolichyl diphosphate + G00009 (R05976, EC 2.4.99.18). Catalysed by dolichyl-diphosphooligosaccharide---protein glycosyltransferase: 110778312, 110794035; dolichyl-diphosphooligosaccharide---protein glycosyltransferase subunit 1 (ribophorin I): 110789802, 110801947; dolichyl-diphosphooligosaccharide---protein glycosyltransferase subunit 2 (ribophorin II): 110806209; dolichyl-diphosphooligosaccharide---protein glycosyltransferase subunit DAD1/OST2: 110798140; dolichyl-diphosphooligosaccharide---protein glycosyltransferase subunit DDOST/WBP1: 110787514, 110800372; dolichyl-diphosphooligosaccharide---protein glycosyltransferase subunit MAGT1/TUSC3: 110793033; oligosaccharyltransferase complex subunit OSTC: 110805103; transmembrane protein 258: 110798539; dolichyl-diphosphooligosaccharide--protein glycosyltransferase subunit KCP2: 110784285.
  (GlcNAc)2 (Man)9 (Asn)1 => (GlcNAc)2 (Man)8 (Asn)1. H2O + G00011 <=> D-Mannose + G10694 (R06722, EC 3.2.1.209). Catalysed by endoplasmic reticulum Man9GlcNAc2 1,2-alpha-mannosidase: 110794113.
  (GlcNAc)2 (Man)8 (Asn)1 => (GlcNAc)2 (Man)5 (Asn)1. G10694 + 3 H2O <=> G00012 + 3 D-Mannose (R12479, EC 3.2.1.113). Catalysed by mannosyl-oligosaccharide alpha-1,2-mannosidase: 110785566.
  (GlcNAc)2 (Man)5 (Asn)1 => (GlcNAc)3 (Man)5 (Asn)1. UDP-N-acetyl-D-glucosamine + G00012 <=> UDP + G00013 (R05983, EC 2.4.1.101). Catalysed by alpha-1,3-mannosyl-glycoprotein beta-1,2-N-acetylglucosaminyltransferase: 110793324.
  (GlcNAc)3 (Man)5 (Asn)1 => (GlcNAc)3 (Man)3 (Asn)1. G00013 + 2 H2O <=> G00014 + 2 alpha-D-Mannose (R05984, EC 3.2.1.114). Catalysed by alpha-mannosidase II: 110786831.
  (GlcNAc)3 (Man)3 (Asn)1 => (GlcNAc)4 (Man)3 (Asn)1. UDP-N-acetyl-D-glucosamine + G00014 <=> UDP + G00015 (R05985, EC 2.4.1.143). Catalysed by alpha-1,6-mannosyl-glycoprotein beta-1,2-N-acetylglucosaminyltransferase: 110805451.
  (GlcNAc)4 (Man)3 (Asn)1 => (GlcNAc)4 (Man)3 (Xyl)1 (Asn)1. UDP-D-xylose + G00015 <=> UDP + G00179 (R06016, EC 2.4.2.38). Catalysed by glycoprotein 2-beta-D-xylosyltransferase: 110774679.
  (GlcNAc)4 (Man)3 (Xyl)1 (Asn)1 => (GlcNAc)4 (LFuc)1 (Man)3 (Xyl)1 (Asn)1. GDP-L-fucose + G00179 <=> GDP + G13056 (R09318, EC 2.4.1.214). Catalysed by glycoprotein 3-alpha-L-fucosyltransferase: 110778319.
  (GlcNAc)3 (LFuc)1 (Man)3 (Asn)1 => (GlcNAc)3 (LFuc)2 (Man)3. GDP-L-fucose + G10770 <=> GDP + G05477 (R11318, EC 2.4.1.214). Catalysed by glycoprotein 3-alpha-L-fucosyltransferase: 110778319.
  UDP-N-acetyl-D-glucosamine + N-Acetyl-D-glucosaminyldiphosphodolichol <=> UDP + N,N'-Chitobiosyldiphosphodolichol (R05970, EC 2.4.1.141). Catalysed by beta-1,4-N-acetylglucosaminyltransferase: 110786209; beta-1,4-N-acetylglucosaminyltransferase: 110805271.
  GDP-D-mannose + N,N'-Chitobiosyldiphosphodolichol <=> GDP + G00003 (R05972, EC 2.4.1.142). Catalysed by beta-1,4-mannosyltransferase: 110785228.
  GDP-D-mannose + G00003 <=> GDP + G00004 (R05973, EC 2.4.1.132). Catalysed by alpha-1,3/alpha-1,6-mannosyltransferase: 110794643.
  G00005 + GDP-D-mannose <=> G10526 + GDP (R06127, EC 2.4.1.131). Catalysed by alpha-1,2-mannosyltransferase: 110798636.
  G10526 + GDP-D-mannose <=> G00006 + GDP (R06128, EC 2.4.1.131). Catalysed by alpha-1,2-mannosyltransferase: 110798636.
  GDP-D-mannose + G00004 <=> GDP + G00005 (R06238, EC 2.4.1.257). Catalysed by alpha-1,3/alpha-1,6-mannosyltransferase: 110794643.
  Dolichyl phosphate D-mannose + G00006 <=> Dolichyl phosphate + G10595 (R06258, EC 2.4.1.258). Catalysed by alpha-1,3-mannosyltransferase: 110797544.
  Dolichyl phosphate D-mannose + G10596 <=> Dolichyl phosphate + G10597 (R06260, EC 2.4.1.260). Catalysed by alpha-1,6-mannosyltransferase: 110803939.
  Dolichyl phosphate D-mannose + G10597 <=> Dolichyl phosphate + G00007 (R06261, EC 2.4.1.261). Catalysed by alpha-1,2-mannosyltransferase: 110789580.

[Interactions and regulation (reference wiring, genes placed by orthology)]
  110794113 [MAN1B] is linked to 110785566 [MAN1A_C] (relation type not given).
  110785566 [MAN1A_C] is linked to 110793324 [MGAT1] (relation type not given).
  110793324 [MGAT1] is linked to 110786831 [MAN2] (relation type not given).
  110786831 [MAN2] is linked to 110805451 [MGAT2] (relation type not given).
  110805451 [MGAT2] is linked to 110774679 [XYLT] (relation type not given).
  110774679 [XYLT] is linked to 110778319 [glycoprotein 3-alpha-L-fucosyltransferase] (relation type not given).
  110778319 [glycoprotein 3-alpha-L-fucosyltransferase] is linked to 110782989 [GALT1] and 110783385 [HEXA_B]/110798825 [HEXA_B]/110802174 [HEXA_B] (relation type not given).
  110782989 [GALT1] is linked to 110787629 [FUT13] (relation type not given).
  110787629 [FUT13] is linked to 110783385 [HEXA_B]/110798825 [HEXA_B]/110802174 [HEXA_B] (relation type not given).

[Other genes on the map]
  110782989: beta-1,3-galactosyltransferase [K14413; EC 2.4.1.-]
  110783385: beta-hexosaminidase 3 [K12373; EC 3.2.1.52]
  110787629: alpha-(1,4)-fucosyltransferase [K14412; EC 2.4.1.65]
  110798825: beta-hexosaminidase 1 [K12373; EC 3.2.1.52]
  110802174: beta-hexosaminidase 2 [K12373; EC 3.2.1.52]

[Compounds on the reference map, across all species]
(GlcNAc)2 (Man)9 (Asn)1; (GlcNAc)2 (Man)5 (Asn)1; (GlcNAc)3 (Man)5 (Asn)1; (GlcNAc)3 (Man)3 (Asn)1; (GlcNAc)4 (Man)3 (Asn)1; Core fucose; (Gal)2 (GlcNAc)4 (LFuc)1 (Man)3 (Asn)1; (GlcNAc)4 (Man)3 (Xyl)1 (Asn)1; (GlcNAc)2 (Man)9 (Asn)1; (GlcNAc)3 (LFuc)2 (Man)3; (GlcNAc)2 (LFuc)1 (Man)3 (Xyl)1 (Asn)1; (GlcNAc)2 (Man)8 (Asn)1; (Gal)2 (GlcNAc)4 (LFuc)1 (Man)3 (Neu5Ac)2 (Asn)1; (GlcNAc)3 (LFuc)1 (Man)3 (Asn)1; (GlcNAc)2 (Man)10 (Asn)1; (GlcNAc)2 (LFuc)2 (Man)3 (Asn)1; (GalNAc)2 (GlcNAc)4 (LFuc)1 (Man)3 (Asn)1; (GlcNAc)2 (Man)13 (Asn)1; (GalNAc)2 (GlcNAc)4 (LFuc)1 (Man)3 (S)2 (Asn)1; (Gal)2 (GlcNAc)4 (LFuc)3 (Man)3 (Xyl)1 (Asn)1; (GlcNAc)2 (Man)15 (Asn)1; (GlcNAc)2 (Man)15 (Asn)1; (GlcNAc)2 (Man)19 (Asn)1; (GlcNAc)2 (Man)23 (Asn)1; (GlcNAc)2 (Man)24 (P)1 (Asn)1; (GlcNAc)2 (Man)31 (P)1 (Asn)1; (Gal)2 (GlcNAc)4 (LFuc)1 (Man)3 (Xyl)1 (Asn)1; (GlcNAc)4 (LFuc)1 (Man)3 (Xyl)1 (Asn)1; (Gal)1 (GlcNAc)3 (LFuc)1 (Man)3 (Asn)1; (Gal)1 (GlcNAc)2 (LFuc)1 (Man)3 (Asn)1; (Gal)1 (GlcNAc)2 (LFuc)2 (Man)3 (Asn)1

[Modules complete in this genome]
  N-glycosylation by oligosaccharyltransferase (M00072)

[Related pathways]
  N-Glycan biosynthesis
